D-alanine biosynthesis in Flavobacterium defluvii

Class: Amino-acid biosynthesis. Proteins placed by automatic annotation (unreviewed entries).

Sub-pathway: D-alanine from L-alanine
Step 1 of 1: alanine racemase (EC 5.1.1.1). Genes: SAMN05443663_101612 (A0A1M5FUW2)
  L-alanine = D-alanine [RHEA:20249]
